# Purine metabolism - Cereibacter sphaeroides KD131
KEGG pathway rsk00230
Organism: Cereibacter sphaeroides KD131 (Prokaryotes > Bacteria > Alphaproteobacteria > Cereibacter)
Genes are placed on KEGG's reference pathway by orthology. The organism may not use every step.
Class: Metabolism > Nucleotide metabolism

[De novo purine biosynthesis, PRPP + glutamine => IMP (module M00048, complete in this genome)]
1) 5-Phospho-alpha-D-ribose 1-diphosphate + L-Glutamine => 5-Phosphoribosylamine. 5-Phosphoribosylamine + Diphosphate + L-Glutamate <=> L-Glutamine + 5-Phospho-alpha-D-ribose 1-diphosphate + H2O (R01072, EC 2.4.2.14). Catalysed by amidophosphoribosyltransferase: RSKD131_0768.
2) 5-Phosphoribosylamine => 5'-Phosphoribosylglycinamide. ATP + 5-Phosphoribosylamine + Glycine <=> ADP + Orthophosphate + 5'-Phosphoribosylglycinamide (R04144, EC 6.3.4.13). Catalysed by phosphoribosylamine---glycine ligase: RSKD131_0155.
3) 5'-Phosphoribosylglycinamide => 5'-Phosphoribosyl-N-formylglycinamide. 10-Formyltetrahydrofolate + 5'-Phosphoribosylglycinamide <=> Tetrahydrofolate + 5'-Phosphoribosyl-N-formylglycinamide (R04325, EC 2.1.2.2). Catalysed by phosphoribosylglycinamide formyltransferase 1: RSKD131_0269.
4) 5'-Phosphoribosyl-N-formylglycinamide => 2-(Formamido)-N1-(5'-phosphoribosyl)acetamidine. ATP + 5'-Phosphoribosyl-N-formylglycinamide + L-Glutamine + H2O <=> ADP + Orthophosphate + 2-(Formamido)-N1-(5'-phosphoribosyl)acetamidine + L-Glutamate (R04463, EC 6.3.5.3). Catalysed by phosphoribosylformylglycinamidine synthase subunit PurS: RSKD131_0438; phosphoribosylformylglycinamidine synthase subunit PurQ / glutaminase: RSKD131_0439; phosphoribosylformylglycinamidine synthase subunit PurL: RSKD131_1271.
5) 2-(Formamido)-N1-(5'-phosphoribosyl)acetamidine => Aminoimidazole ribotide. ATP + 2-(Formamido)-N1-(5'-phosphoribosyl)acetamidine <=> ADP + Orthophosphate + Aminoimidazole ribotide (R04208, EC 6.3.3.1). Catalysed by phosphoribosylformylglycinamidine cyclo-ligase: RSKD131_0268.
6) Aminoimidazole ribotide => 5-Carboxyamino-1-(5-phospho-D-ribosyl)imidazole. ATP + Aminoimidazole ribotide + HCO3- <=> ADP + Orthophosphate + 5-Carboxyamino-1-(5-phospho-D-ribosyl)imidazole (R07404, EC 6.3.4.18). Catalysed by 5-(carboxyamino)imidazole ribonucleotide synthase: RSKD131_2967.
7) 5-Carboxyamino-1-(5-phospho-D-ribosyl)imidazole <=> 1-(5-Phospho-D-ribosyl)-5-amino-4-imidazolecarboxylate (R07405, EC 5.4.99.18). Catalysed by 5-(carboxyamino)imidazole ribonucleotide mutase: RSKD131_2968.
8) 1-(5-Phospho-D-ribosyl)-5-amino-4-imidazolecarboxylate <=> 1-(5'-Phosphoribosyl)-5-amino-4-(N-succinocarboxamide)-imidazole. ATP + 1-(5-Phospho-D-ribosyl)-5-amino-4-imidazolecarboxylate + L-Aspartate <=> ADP + Orthophosphate + 1-(5'-Phosphoribosyl)-5-amino-4-(N-succinocarboxamide)-imidazole (R04591, EC 6.3.2.6). Catalysed by phosphoribosylaminoimidazole-succinocarboxamide synthase: RSKD131_0437, RSKD131_0576.
9) 1-(5'-Phosphoribosyl)-5-amino-4-(N-succinocarboxamide)-imidazole <=> 1-(5'-Phosphoribosyl)-5-amino-4-imidazolecarboxamide. 1-(5'-Phosphoribosyl)-5-amino-4-(N-succinocarboxamide)-imidazole <=> Fumarate + 1-(5'-Phosphoribosyl)-5-amino-4-imidazolecarboxamide (R04559, EC 4.3.2.2). Catalysed by adenylosuccinate lyase: RSKD131_0539.
10) 1-(5'-Phosphoribosyl)-5-amino-4-imidazolecarboxamide => 1-(5'-Phosphoribosyl)-5-formamido-4-imidazolecarboxamide. 10-Formyltetrahydrofolate + 1-(5'-Phosphoribosyl)-5-amino-4-imidazolecarboxamide <=> Tetrahydrofolate + 1-(5'-Phosphoribosyl)-5-formamido-4-imidazolecarboxamide (R04560, EC 2.1.2.3). Catalysed by phosphoribosylaminoimidazolecarboxamide formyltransferase / IMP cyclohydrolase: RSKD131_2498.
11) 1-(5'-Phosphoribosyl)-5-formamido-4-imidazolecarboxamide <=> IMP. IMP + H2O <=> 1-(5'-Phosphoribosyl)-5-formamido-4-imidazolecarboxamide (R01127, EC 3.5.4.10). Catalysed by phosphoribosylaminoimidazolecarboxamide formyltransferase / IMP cyclohydrolase: RSKD131_2498.

[Adenine ribonucleotide degradation, AMP => Urate (module M00958, complete in this genome)]
1) AMP => IMP. Reaction R00181. No gene is listed for this step.
2) IMP => Inosine. IMP + H2O <=> Inosine + Orthophosphate (R01126, EC 3.1.3.5). Catalysed by 5'/3'-nucleotidase: RSKD131_0859; 5'-nucleotidase / UDP-sugar diphosphatase: RSKD131_2346.
3) From the substrate of step 1: AMP => Adenosine. AMP + H2O <=> Adenosine + Orthophosphate (R00183, EC 3.1.3.5). Catalysed by 5'/3'-nucleotidase: RSKD131_0859; 5'-nucleotidase / UDP-sugar diphosphatase: RSKD131_2346.
4) Adenosine => Inosine. Adenosine + H2O <=> Inosine + Ammonia (R01560, EC 3.5.4.4). Catalysed by adenosine deaminase: RSKD131_2997; purine-nucleoside/S-methyl-5'-thioadenosine phosphorylase / adenosine deaminase: RSKD131_2976.
5) Inosine <=> Hypoxanthine. Inosine + Orthophosphate <=> Hypoxanthine + alpha-D-Ribose 1-phosphate (R01863, EC 2.4.2.1). Catalysed by purine-nucleoside phosphorylase: RSKD131_0523; purine-nucleoside/S-methyl-5'-thioadenosine phosphorylase / adenosine deaminase: RSKD131_2976.
6) Hypoxanthine => Xanthine. Hypoxanthine + NAD+ + H2O <=> Xanthine + NADH + H+ (R01768, EC 1.17.1.4). Catalysed by xanthine dehydrogenase YagR molybdenum-binding subunit: RSKD131_3383; xanthine dehydrogenase YagS FAD-binding subunit: RSKD131_3382; xanthine dehydrogenase small subunit: RSKD131_3723; xanthine dehydrogenase large subunit: RSKD131_3724; xanthine dehydrogenase YagT iron-sulfur-binding subunit: RSKD131_3381.
7) Xanthine => Urate. Xanthine + NAD+ + H2O <=> Urate + NADH + H+ (R02103, EC 1.17.1.4). Catalysed by xanthine dehydrogenase YagR molybdenum-binding subunit: RSKD131_3383; xanthine dehydrogenase YagS FAD-binding subunit: RSKD131_3382; xanthine dehydrogenase small subunit: RSKD131_3723; xanthine dehydrogenase large subunit: RSKD131_3724; xanthine dehydrogenase YagT iron-sulfur-binding subunit: RSKD131_3381.

[Guanine ribonucleotide biosynthesis, IMP => GDP,GTP (module M00050, complete in this genome)]
1) IMP => Xanthosine 5'-phosphate. IMP + NAD+ + H2O <=> Xanthosine 5'-phosphate + NADH + H+ (R01130, EC 1.1.1.205). Catalysed by IMP dehydrogenase: RSKD131_1183.
2) Xanthosine 5'-phosphate => GMP. ATP + Xanthosine 5'-phosphate + Ammonia <=> AMP + Diphosphate + GMP (R01230, EC 6.3.5.2). Catalysed by GMP synthase (glutamine-hydrolysing): RSKD131_1313. Alternatively: ATP + Xanthosine 5'-phosphate + L-Glutamine + H2O <=> AMP + Diphosphate + GMP + L-Glutamate (R01231, EC 6.3.5.2). Catalysed by GMP synthase (glutamine-hydrolysing): RSKD131_1313.
3) GMP <=> GDP. ATP + GMP <=> ADP + GDP (R00332, EC 2.7.4.8). Catalysed by guanylate kinase: RSKD131_1236.
4) GDP <=> GTP. ATP + GDP <=> ADP + GTP (R00330, EC 2.7.4.6). Catalysed by nucleoside-diphosphate kinase: RSKD131_1210.

[Adenine ribonucleotide biosynthesis, IMP => ADP,ATP (module M00049, complete in this genome)]
1) IMP => N6-(1,2-Dicarboxyethyl)-AMP. GTP + IMP + L-Aspartate <=> GDP + Orthophosphate + N6-(1,2-Dicarboxyethyl)-AMP (R01135, EC 6.3.4.4). Catalysed by adenylosuccinate synthase: RSKD131_1694.
2) N6-(1,2-Dicarboxyethyl)-AMP => AMP. N6-(1,2-Dicarboxyethyl)-AMP <=> Fumarate + AMP (R01083, EC 4.3.2.2). Catalysed by adenylosuccinate lyase: RSKD131_0539.
3) AMP <=> ADP. ATP + AMP <=> 2 ADP (R00127, EC 2.7.4.3). Catalysed by adenylate kinase: RSKD131_0035, RSKD131_1918.
4) ADP <=> ATP. ATP + NDP <=> ADP + Nucleoside triphosphate (R00331, EC 2.7.4.6). Catalysed by nucleoside-diphosphate kinase: RSKD131_1210.

[Guanine ribonucleotide degradation, GMP => Urate (module M00959, complete in this genome)]
1) GMP => Guanosine. GMP + H2O <=> Guanosine + Orthophosphate (R01227, EC 3.1.3.5). Catalysed by 5'/3'-nucleotidase: RSKD131_0859; 5'-nucleotidase / UDP-sugar diphosphatase: RSKD131_2346.
2) Guanosine <=> Guanine. Guanosine + Orthophosphate <=> Guanine + alpha-D-Ribose 1-phosphate (R02147, EC 2.4.2.1). Catalysed by purine-nucleoside phosphorylase: RSKD131_0523; purine-nucleoside/S-methyl-5'-thioadenosine phosphorylase / adenosine deaminase: RSKD131_2976.
3) Guanine => Xanthine. Guanine + H2O <=> Xanthine + Ammonia (R01676, EC 3.5.4.3). Catalysed by guanine deaminase: RSKD131_0205.
4) Xanthine => Urate. Reaction R02103 (RSKD131_3383, RSKD131_3382, RSKD131_3723, RSKD131_3724, RSKD131_3381), as in step 7 of module M00958.

[Deoxyribonucleotide biosynthesis, ADP/GDP/CDP/UDP => dATP/dGTP/dCTP/dUTP (module M00053, partly present)]
1) ADP => dADP. dADP + Thioredoxin disulfide + H2O <=> Thioredoxin + ADP (R02017, EC 1.17.4.1). Catalysed by ribonucleoside-diphosphate reductase alpha chain: RSKD131_0815, RSKD131_3714.
2) dADP <=> dATP. ATP + dADP <=> ADP + dATP (R01137, EC 2.7.4.6). Catalysed by nucleoside-diphosphate kinase: RSKD131_1210.
3) New starting compound: GDP => dGDP. dGDP + Thioredoxin disulfide + H2O <=> GDP + Thioredoxin (R02019, EC 1.17.4.1). Catalysed by ribonucleoside-diphosphate reductase alpha chain: RSKD131_0815, RSKD131_3714.
4) dGDP <=> dGTP. ATP + dGDP <=> ADP + dGTP (R01857, EC 2.7.4.6). Catalysed by nucleoside-diphosphate kinase: RSKD131_1210.
5) New starting compound: CDP => dCDP. dCDP + Thioredoxin disulfide + H2O <=> Thioredoxin + CDP (R02024, EC 1.17.4.1). Catalysed by ribonucleoside-diphosphate reductase alpha chain: RSKD131_0815, RSKD131_3714.
6) dCDP => dCTP. ATP + dCDP <=> ADP + dCTP (R02326, EC 2.7.4.6). Catalysed by nucleoside-diphosphate kinase: RSKD131_1210.
7) New starting compound: UDP => dUDP. dUDP + Thioredoxin disulfide + H2O <=> Thioredoxin + UDP (R02018, EC 1.17.4.1). Catalysed by ribonucleoside-diphosphate reductase alpha chain: RSKD131_0815, RSKD131_3714.
8) dUDP => dUTP. ATP + dUDP <=> ADP + dUTP (R02331, EC 2.7.4.6). Catalysed by nucleoside-diphosphate kinase: RSKD131_1210.

[Further reactions]
5-Hydroxyisourate => 5-Hydroxy-2-oxo-4-ureido-2,5-dihydro-1H-imidazole-5-carboxylate. 5-Hydroxyisourate + H2O <=> 5-Hydroxy-2-oxo-4-ureido-2,5-dihydro-1H-imidazole-5-carboxylate (R06601, EC 3.5.2.17). Catalysed by 5-hydroxyisourate hydrolase: RSKD131_2952.
(S)-Allantoin <=> Allantoate. (S)-Allantoin + H2O <=> Allantoate (R02425, EC 3.5.2.5). Catalysed by allantoinase: RSKD131_2950.
D-Ribose 5-phosphate => 5-Phospho-alpha-D-ribose 1-diphosphate. ATP + D-Ribose 5-phosphate <=> AMP + 5-Phospho-alpha-D-ribose 1-diphosphate (R01049, EC 2.7.6.1). Catalysed by ribose-phosphate pyrophosphokinase: RSKD131_0623.
1-(5'-Phosphoribosyl)-5-amino-4-imidazolecarboxamide <=> 5-Amino-4-imidazolecarboxyamide. 1-(5'-Phosphoribosyl)-5-amino-4-imidazolecarboxamide + Diphosphate <=> 5-Amino-4-imidazolecarboxyamide + 5-Phospho-alpha-D-ribose 1-diphosphate (R04378, EC 2.4.2.7). Catalysed by adenine phosphoribosyltransferase: RSKD131_0143.
AMP => Adenine. AMP + H2O <=> Adenine + D-Ribose 5-phosphate (R00182, EC 3.2.2.4). Catalysed by AMP nucleosidase: RSKD131_2785.
Adenine => Hypoxanthine. Adenine + H2O <=> Hypoxanthine + Ammonia (R01244, EC 3.5.4.2). Catalysed by adenine deaminase: RSKD131_2377.
Hypoxanthine => IMP. IMP + Diphosphate <=> Hypoxanthine + 5-Phospho-alpha-D-ribose 1-diphosphate (R01132, EC 2.4.2.8). Catalysed by hypoxanthine phosphoribosyltransferase: RSKD131_1092.
Adenine <=> Deoxyadenosine. Deoxyadenosine + Orthophosphate <=> Adenine + 2-Deoxy-D-ribose 1-phosphate (R02557, EC 2.4.2.1). Catalysed by purine-nucleoside phosphorylase: RSKD131_0523.
dAMP <=> dADP. ATP + dAMP <=> ADP + dADP (R01547, EC 2.7.4.3). Catalysed by adenylate kinase: RSKD131_0035, RSKD131_1918.
dAMP <=> Deoxyadenosine. dAMP + H2O <=> Deoxyadenosine + Orthophosphate (R02088, EC 3.1.3.5, 3.1.3.89). Catalysed by 5'/3'-nucleotidase: RSKD131_0859; 5'-nucleotidase: RSKD131_2910; 5'-nucleotidase / UDP-sugar diphosphatase: RSKD131_2346.
Deoxyadenosine => Deoxyinosine. Deoxyadenosine + H2O <=> Deoxyinosine + Ammonia (R02556, EC 3.5.4.4). Catalysed by adenosine deaminase: RSKD131_2997.
Deoxyinosine <=> Hypoxanthine. Deoxyinosine + Orthophosphate <=> Hypoxanthine + 2-Deoxy-D-ribose 1-phosphate (R02748, EC 2.4.2.1). Catalysed by purine-nucleoside phosphorylase: RSKD131_0523.
AMP <=> Adenine. AMP + Diphosphate <=> Adenine + 5-Phospho-alpha-D-ribose 1-diphosphate (R00190, EC 2.4.2.7). Catalysed by adenine phosphoribosyltransferase: RSKD131_0143.
Adenosine <=> Adenine. Adenosine + Orthophosphate <=> Adenine + alpha-D-Ribose 1-phosphate (R01561, EC 2.4.2.1). Catalysed by purine-nucleoside phosphorylase: RSKD131_0523; purine-nucleoside/S-methyl-5'-thioadenosine phosphorylase / adenosine deaminase: RSKD131_2976.
Xanthine => Xanthosine 5'-phosphate. Xanthosine 5'-phosphate + Diphosphate <=> Xanthine + 5-Phospho-alpha-D-ribose 1-diphosphate (R02142, EC 2.4.2.22, 2.4.2.8). Catalysed by hypoxanthine phosphoribosyltransferase: RSKD131_1092; xanthine phosphoribosyltransferase: RSKD131_0668.
Xanthosine 5'-phosphate => Xanthosine. Xanthosine 5'-phosphate + H2O <=> Xanthosine + Orthophosphate (R02719, EC 3.1.3.5). Catalysed by 5'/3'-nucleotidase: RSKD131_0859; 5'-nucleotidase / UDP-sugar diphosphatase: RSKD131_2346.
Xanthosine <=> Xanthine. Xanthosine + Orthophosphate <=> Xanthine + alpha-D-Ribose 1-phosphate (R02297, EC 2.4.2.1). Catalysed by purine-nucleoside phosphorylase: RSKD131_0523.
(S)-Allantoin <=> (R)(-)-Allantoin (R03925, EC 5.1.99.3). Catalysed by allantoin racemase: RSKD131_3506.
(S)-Ureidoglycine => (S)-Ureidoglycolate. (S)-Ureidoglycine + H2O <=> (S)-Ureidoglycolate + Ammonia (R05554, EC 3.5.3.26). Catalysed by (S)-ureidoglycine aminohydrolase: RSKD131_2949.
(S)-Ureidoglycolate <=> Urea + Glyoxylate. (S)-Ureidoglycolate <=> Glyoxylate + Urea (R00776, EC 4.3.2.3). Catalysed by ureidoglycolate lyase: RSKD131_2948.
Urea => HCO3- + Ammonia. Urea + 2 H2O <=> HCO3- + 2 Ammonia (R13420, EC 3.5.1.5). Catalysed by urease subunit alpha: RSKD131_1633; urease subunit beta: RSKD131_1637; urease subunit gamma: RSKD131_1638.
ATP => AMP. ATP + H2O <=> AMP + Diphosphate (R00087, EC 3.6.1.9). Catalysed by nucleoside triphosphate diphosphatase: RSKD131_1229.
Guanine => GMP. GMP + Diphosphate <=> Guanine + 5-Phospho-alpha-D-ribose 1-diphosphate (R01229, EC 2.4.2.22, 2.4.2.8). Catalysed by hypoxanthine phosphoribosyltransferase: RSKD131_1092; xanthine phosphoribosyltransferase: RSKD131_0668.
dGTP => dGMP. dGTP + H2O <=> dGMP + Diphosphate (R01855, EC 3.6.1.-). Catalysed by XTP/dITP diphosphohydrolase: RSKD131_2620.
dGMP <=> Deoxyguanosine. dGMP + H2O <=> Deoxyguanosine + Orthophosphate (R01968, EC 3.1.3.5, 3.1.3.89). Catalysed by 5'/3'-nucleotidase: RSKD131_0859; 5'-nucleotidase: RSKD131_2910; 5'-nucleotidase / UDP-sugar diphosphatase: RSKD131_2346.
dGMP <=> dGDP. ATP + dGMP <=> ADP + dGDP (R02090, EC 2.7.4.8). Catalysed by guanylate kinase: RSKD131_1236.
N6-Succino-2-amino-2'-deoxyadenylate => dZMP. N6-Succino-2-amino-2'-deoxyadenylate <=> dZMP + Fumarate (R12851, EC 4.3.2.2). Catalysed by adenylosuccinate lyase: RSKD131_0539.
dZMP => dZDP. dZMP + ATP <=> dZDP + ADP (R12852, EC 2.7.4.8). Catalysed by guanylate kinase: RSKD131_1236.
dZDP => dZTP. dZDP + ATP <=> dZTP + ADP (R12853, EC 2.7.4.6). Catalysed by nucleoside-diphosphate kinase: RSKD131_1210.
Deoxyguanosine <=> Guanine. Deoxyguanosine + Orthophosphate <=> Guanine + 2-Deoxy-D-ribose 1-phosphate (R01969, EC 2.4.2.1). Catalysed by purine-nucleoside phosphorylase: RSKD131_0523.
dGTP => Deoxyguanosine. dGTP + H2O <=> Deoxyguanosine + Triphosphate (R01856, EC 3.1.5.1). Catalysed by dGTPase: RSKD131_0973.
GTP => GMP. GTP + H2O <=> GMP + Diphosphate (R00426, EC 3.6.1.9). Catalysed by nucleoside triphosphate diphosphatase: RSKD131_1229.
GTP => Guanosine 3'-diphosphate 5'-triphosphate. ATP + GTP <=> AMP + Guanosine 3'-diphosphate 5'-triphosphate (R00429, EC 2.7.6.5). Catalysed by GTP diphosphokinase / guanosine-3',5'-bis(diphosphate) 3'-diphosphatase: RSKD131_3070.
Guanosine 3'-diphosphate 5'-triphosphate <=> Guanosine 3',5'-bis(diphosphate). Guanosine 3'-diphosphate 5'-triphosphate + H2O <=> Guanosine 3',5'-bis(diphosphate) + Orthophosphate (R03409, EC 3.6.1.11, 3.6.1.40). Catalysed by exopolyphosphatase / guanosine-5'-triphosphate,3'-diphosphate pyrophosphatase: RSKD131_1077, RSKD131_2144.
Guanosine 3',5'-bis(diphosphate) <=> GDP. Guanosine 3',5'-bis(diphosphate) + H2O <=> GDP + Diphosphate (R00336, EC 3.1.7.2). Catalysed by GTP diphosphokinase / guanosine-3',5'-bis(diphosphate) 3'-diphosphatase: RSKD131_3070.
IDP <=> ITP. ATP + IDP <=> ADP + ITP (R00722, EC 2.7.4.6). Catalysed by nucleoside-diphosphate kinase: RSKD131_1210.
ITP => IMP. ITP + H2O <=> IMP + Diphosphate (R00720, EC 3.6.1.66). Catalysed by XTP/dITP diphosphohydrolase: RSKD131_2620; nucleoside triphosphate diphosphatase: RSKD131_1229.
alpha-D-Ribose 1-phosphate <=> D-Ribose 5-phosphate (R01057, EC 5.4.2.2, 5.4.2.7). Catalysed by phosphoglucomutase: RSKD131_1199; phosphopentomutase: RSKD131_2996.
XTP => Xanthosine 5'-phosphate. XTP + H2O <=> Xanthosine 5'-phosphate + Diphosphate (R02720, EC 3.6.1.66). Catalysed by XTP/dITP diphosphohydrolase: RSKD131_2620.
dIDP <=> dITP. ATP + dIDP <=> ADP + dITP (R03530, EC 2.7.4.6). Catalysed by nucleoside-diphosphate kinase: RSKD131_1210.
dITP => 2'-Deoxyinosine 5'-phosphate. dITP + H2O <=> 2'-Deoxyinosine 5'-phosphate + Diphosphate (R03531, EC 3.6.1.66). Catalysed by XTP/dITP diphosphohydrolase: RSKD131_2620.
2',3'-Cyclic AMP => 3'-AMP. 2',3'-Cyclic AMP + H2O <=> 3'-AMP (R03537, EC 3.1.4.16). Catalysed by 2',3'-cyclic-nucleotide 2'-phosphodiesterase / 3'-nucleotidase: RSKD131_2067; 2',3'-cyclic-nucleotide 2'-phosphodiesterase: RSKD131_2014.
3'-AMP => Adenosine. 3'-AMP + H2O <=> Adenosine + Orthophosphate (R01562, EC 3.1.3.6). Catalysed by 2',3'-cyclic-nucleotide 2'-phosphodiesterase / 3'-nucleotidase: RSKD131_2067; 5'/3'-nucleotidase: RSKD131_0859.
2',3'-Cyclic GMP => Guanosine 3'-phosphate. 2',3'-Cyclic GMP + H2O <=> Guanosine 3'-phosphate (R05135, EC 3.1.4.16). Catalysed by 2',3'-cyclic-nucleotide 2'-phosphodiesterase / 3'-nucleotidase: RSKD131_2067; 2',3'-cyclic-nucleotide 2'-phosphodiesterase: RSKD131_2014.
Guanosine 3'-phosphate => Guanosine. Guanosine 3'-phosphate + H2O <=> Guanosine + Orthophosphate (R02148, EC 3.1.3.6). Catalysed by 2',3'-cyclic-nucleotide 2'-phosphodiesterase / 3'-nucleotidase: RSKD131_2067; 5'/3'-nucleotidase: RSKD131_0859.
Sulfate => Adenylyl sulfate. ATP + Sulfate <=> Diphosphate + Adenylyl sulfate (R00529, EC 2.7.7.4). Catalysed by sulfate adenylyltransferase: RSKD131_2973.

[Compounds on the reference map, across all species]
ATP; ADP; CO2; Ammonia; AMP; GDP; Glycine; DNA; GTP; RNA; Glyoxylate; 3'-Phosphoadenylyl sulfate; Adenosine 3',5'-bisphosphate; Sulfate; L-Glutamine; ITP; Urea; IDP; D-Ribose 5-phosphate; 5-Phospho-alpha-D-ribose 1-diphosphate; IMP; dATP; GMP; Adenine; Carbamoyl phosphate; dADP; Oxalate; Adenosine; Adenylyl sulfate; Guanine; Hypoxanthine; dGTP; HCO3-; Inosine; ADP-ribose; Deoxyguanosine; dAMP; dGDP; dGMP; Urate; Xanthine; Guanosine; Allantoate; Deoxyadenosine; 3',5'-Cyclic AMP; (S)-Ureidoglycolate; alpha-D-Ribose 1-phosphate; Xanthosine 5'-phosphate; XTP; Oxalureate; 3',5'-Cyclic GMP; Guanosine 3',5'-bis(diphosphate); P1,P4-Bis(5'-adenosyl)tetraphosphate; P1,P4-Bis(5'-guanosyl) tetraphosphate; dIDP; dITP; 3'-AMP; Oxamate; Xanthosine; (S)-Ureidoglycine; (R)(-)-Allantoin; (S)-Allantoin; 2',3'-Cyclic AMP; N-Formiminoglycine; 5-Phosphoribosylamine; Aminoimidazole ribotide; Adenosine tetraphosphate; Inosine 5'-tetraphosphate; N6-(1,2-Dicarboxyethyl)-AMP; 5'-Phosphoribosylglycinamide; 5-Amino-4-imidazolecarboxyamide; 5'-Phosphoribosyl-N-formylglycinamide; P1,P4-Bis(5'-xanthosyl) tetraphosphate; Guanosine 3'-diphosphate 5'-triphosphate; 2-(Formamido)-N1-(5'-phosphoribosyl)acetamidine; 1-(5'-Phosphoribosyl)-5-amino-4-imidazolecarboxamide; 1-(5'-Phosphoribosyl)-5-formamido-4-imidazolecarboxamide; 1-(5-Phospho-D-ribosyl)-5-amino-4-imidazolecarboxylate; 1-(5'-Phosphoribosyl)-5-amino-4-(N-succinocarboxamide)-imidazole; 5-Aminoimidazole; Deoxyinosine; Urate-3-ribonucleoside; 5-Ureido-4-imidazole carboxylate; 5-Amino-4-imidazole carboxylate; Acetyl adenylate; Guanosine 3'-phosphate; 2',3'-Cyclic GMP; Imidazolone; 2'-Deoxyinosine 5'-phosphate; P1,P3-Bis(5'-adenosyl) triphosphate; 5'-Benzoylphosphoadenosine; 5'-Butyrylphosphoinosine; 5-Hydroxyisourate; 5-Hydroxy-2-oxo-4-ureido-2,5-dihydro-1H-imidazole-5-carboxylate; 5-Carboxyamino-1-(5-phospho-D-ribosyl)imidazole; N6-Succino-2-amino-2'-deoxyadenylate; dZMP; dZDP; dZTP; 8-Hydroxyadenine; 2,8-Dihydroxyadenine

[Modules complete in this genome]
De novo purine biosynthesis, PRPP + glutamine => IMP (M00048)
Adenine ribonucleotide biosynthesis, IMP => ADP,ATP (M00049)
Guanine ribonucleotide biosynthesis, IMP => GDP,GTP (M00050)
PRPP biosynthesis, ribose-5P => PRPP (M00005)
Guanine ribonucleotide degradation, GMP => Urate (M00959)
Adenine ribonucleotide degradation, AMP => Urate (M00958)

[Related pathways]
Pentose phosphate pathway; Arginine biosynthesis; Alanine, aspartate and glutamate metabolism; Glycine, serine and threonine metabolism; Histidine metabolism; Glyoxylate and dicarboxylate metabolism; Thiamine metabolism; Riboflavin metabolism; Folate biosynthesis
